Retinol metabolism in Drosophila melanogaster
Subsystem of BMID000000141998_fly (Mouse-GEM), a genome-scale metabolic model of Drosophila melanogaster. It holds 7 reactions and 33 genes.
The model file names no subsystems; reactions are grouped by the subsystem or pathway that their identifiers have in BiGG, VMH, KEGG or MetaCyc, so a group may be only a fragment of its pathway.

reaction | equation | compartment | EC | gene rule | PMID
1 H(+) + 1 NADH(2-) + 1 retinal = 1 all-trans-retinol + 1 NAD(+) | H(+) + NADH(2-) + retinal <-> NAD(+) + all-trans-retinol | intracellular | 1.1.1.1, 1.1.1.105 | Dmel_CG3481_i or Dmel_CG6598_i or Dmel_CG10672_i or Dmel_CG15629_i or Dmel_CG9265_i | -
1 all-trans-retinol + 1 acyl-CoA = 1 CoA + 1 retinyl ester | acyl-CoA + all-trans-retinol <-> CoA + retinyl ester | intracellular | 2.3.1.76 | Dmel_CG31991_i or Dmel_CG31991_2_i | -
1 all-trans-retinol + 1 palmitoyl-CoA = 1 CoA + 1 all-trans-retinyl palmitate | palmitoyl-CoA + all-trans-retinol <-> CoA + all-trans-retinyl palmitate | intracellular | 2.3.1.76 | Dmel_CG31991_i or Dmel_CG31991_2_i | -
1 H(+) + 1 retinal + 1 NADPH = 1 all-trans-retinol + 1 NADP(+) | H(+) + NADPH + retinal <-> NADP(+) + all-trans-retinol | intracellular | 1.1.1.-, 1.1.1.105, 1.1.1.300 | Dmel_CG10672_i or Dmel_CG3481_i or Dmel_CG6598_i | -
1 H(+) + 1 9-cis-retinal + 1 NADPH = 1 9-cis-retinol + 1 NADP(+) | H(+) + NADPH + 9-cis-retinal <-> NADP(+) + 9-cis-retinol | intracellular | 1.1.1.-, 1.1.1.105, 1.1.1.300, 1.1.1.315 | Dmel_CG10672_i | -
1 11-cis-retinol + 1 palmitoyl-CoA = 1 CoA + 1 11-cis-retinyl palmitate | palmitoyl-CoA + 11-cis-retinol -> CoA + 11-cis-retinyl palmitate | intracellular | 2.3.1.76 | Dmel_CG31991_i or Dmel_CG31991_2_i | -
1 UDP + 1 retinoyl glucuronide = 1 retinoate + 1 UDP-alpha-D-glucuronate(3-) | UDP + retinoyl glucuronide -> UDP-alpha-D-glucuronate(3-) + retinoate | intracellular | 2.4.1.17 | Dmel_CG10178_i or Dmel_CG11012_i or Dmel_CG11289_i or Dmel_CG13270_i or Dmel_CG13271_i or Dmel_CG15661_i or Dmel_CG15902_i or Dmel_CG17200_i or Dmel_CG17323_i or Dmel_CG17323_2_i or Dmel_CG17932_i or Dmel_CG31002_i or Dmel_CG3797_i or Dmel_CG4302_i or Dmel_CG4414_i or Dmel_CG4772_i or Dmel_CG5724_i or Dmel_CG5999_i or Dmel_CG6475_i or Dmel_CG6633_i or Dmel_CG6644_i or Dmel_CG6649_i or Dmel_CG6653_i or Dmel_CG6658_i or Dmel_CG8652_i or Dmel_CG9481_i | -

Genes: Dmel_CG3481_i, Dmel_CG6598_i, Dmel_CG10672_i, Dmel_CG15629_i, Dmel_CG9265_i, Dmel_CG31991_i, Dmel_CG31991_2_i, Dmel_CG10178_i, Dmel_CG11012_i, Dmel_CG11289_i, Dmel_CG13270_i, Dmel_CG13271_i, Dmel_CG15661_i, Dmel_CG15902_i, Dmel_CG17200_i, Dmel_CG17323_i, Dmel_CG17323_2_i, Dmel_CG17932_i, Dmel_CG31002_i, Dmel_CG3797_i, Dmel_CG4302_i, Dmel_CG4414_i, Dmel_CG4772_i, Dmel_CG5724_i, Dmel_CG5999_i, Dmel_CG6475_i, Dmel_CG6633_i, Dmel_CG6644_i, Dmel_CG6649_i, Dmel_CG6653_i, Dmel_CG6658_i, Dmel_CG8652_i, Dmel_CG9481_i